Cysteine biosynthesis in Microbacteriaceae bacterium SG E 30 P1

Genome GCA_020535405.1 (Actinomycetota); 1 of 8 orthologous groups present.

- CysK, Cysteine synthase (COG0031; EC 2.5.1.47): LH407_09555 (UDF12404.1, 453 aa)
Not found in this genome: CysN (COG2895), MET3 (COG2046), CysC (COG0529), CysH (COG0175), CysJ (COG0369), CysI (COG0155), CysE (COG1045)
